Organism: Pseudomonas fluorescens SBW25
Source: PFLU216595Cyc 22.5 (computationally predicted pathway/genome database)

Reactions in order:
1. L-aspartate + IMP + GTP => 2 H+ + adenylo-succinate + phosphate + GDP (EC 6.3.4.4)
   enzyme: adenylosuccinate synthetase, encoded by PFLU_RS02595
2. adenylo-succinate => fumarate + AMP (EC 4.3.2.2)
   enzyme: adenylosuccinate lyase, encoded by PFLU_RS18590
3. ATP + AMP => 2 ADP (EC 2.7.4.3)
   enzyme: adenylate kinase, encoded by PFLU_RS06135
4. ADP [in] + phosphate [in] + 4 H+ [out] <=> ATP [in] + H2O [in] + 3 H+ [in] (EC 3.6.3.14)
   enzyme: ATP synthase epsilon chain, encoded by PFLU_RS30115
   enzyme: ATP synthase subunit beta, encoded by atpD (PFLU_RS30120)
   enzyme: ATP synthase subunit gamma, encoded by PFLU_RS30125
   enzyme: ATP synthase subunit delta, encoded by PFLU_RS30135
   enzyme: F0F1 ATP synthase subunit B, encoded by PFLU_RS30140
   enzyme: ATP synthase subunit A, encoded by PFLU_RS30150
   enzyme: ATP synthase subunit alpha, encoded by atpA (PFLU_RS30130)
   enzyme: ATP synthase subunit C, encoded by PFLU_RS30145
   enzyme: F0F1 ATP synthase subunit I, encoded by PFLU_RS30155
   enzyme: flagellum-specific ATP synthase FliI, encoded by fliI (PFLU_RS21760)
5. ADP + a reduced thioredoxin => dADP + an oxidized thioredoxin + H2O (EC 1.17.4.1)
   enzyme: ribonucleoside-diphosphate reductase subunit alpha, encoded by PFLU_RS23155
   enzyme: ribonucleotide-diphosphate reductase subunit beta, encoded by PFLU_RS13580, PFLU_RS23365
6. dADP + ATP => dATP + ADP (EC 2.7.4.6)
   enzyme: nucleoside-diphosphate kinase, encoded by PFLU_RS24820

Genes (17): PFLU_RS02595, PFLU_RS18590, PFLU_RS06135, PFLU_RS30115, atpD, PFLU_RS30125, PFLU_RS30135, PFLU_RS30140, PFLU_RS30150, atpA, PFLU_RS30145, PFLU_RS30155, fliI, PFLU_RS23155, PFLU_RS13580, PFLU_RS23365, PFLU_RS24820

Pathway name: superpathway of adenosine nucleotides de novo biosynthesis I

Identifier: PWY-7229
Pathway class: Purine Nucleotide De Novo Biosynthesis
Sub-pathways: adenosine deoxyribonucleotides de novo biosynthesis; adenosine ribonucleotides de novo biosynthesis
Linked pathways: L-aspartate -> L-aspartate biosynthesis; IMP -> Inosine-5'-phosphate Biosynthesis
Evidence: computational
